MapMan bin: Cellular respiration > oxidative phosphorylation > NADH dehydrogenase complex > non-core modules > alpha subcomplex > component NDUFA13
Species: Anthoceros agrestis
Database: MapMan bin assignment (PLAZA 5.0)
Identifier: 2.4.1.4.1.10
Parent bin: Cellular respiration > oxidative phosphorylation > NADH dehydrogenase complex > non-core modules > alpha subcomplex

Genes assigned to this bin (1):
- AagrBONN_evm.TU.Sc2ySwM_344.5082
